One subsystem of 753.27 (emmamglass/PATHGENN), a genome-scale metabolic model of Pasteurella canis: 10 reactions and 15 genes.
The model file names no subsystems; reactions are grouped by the subsystem or pathway that their identifiers have in BiGG, VMH, KEGG or MetaCyc, so a group may be only a fragment of its pathway.
The model names genes by KEGG entries, such as cthm:CFE_0172. These are probably homologs, not this organism's own genes.

1. carbon-monoxide,water:ferredoxin oxidoreductase, EC 1.2.7.4
   Reducedferredoxin + CO2 + 3 H+ <=> CO + Oxidizedferredoxin + H2O  (cytosol)
   Genes: cthm:CFE_0172 or dca:Desca_0852

2. Fructose-Bisphosphate Aldolase, Putative, EC 4.1.2.13
   Glycerone-phosphate + Glyceraldehyde3-phosphate <=> D-fructose-1,6-bisphosphate  (cytosol)
   Genes: dov:DSCO28_33870 or pdag:4362423_01916 or pmp:Pmu_14730

3. Fructose-1,6-Bisphosphatase, Putative / D-Fructose-1,6-Bisphosphate 1-Phosphohydrolase, Putative / Fbpase, Putative, EC 3.1.3.11
   H2O + D-fructose-1,6-bisphosphate <=> Phosphate + D-fructose-6-phosphate  (cytosol)
   Genes: paet:NCTC13378_01340 or pmu:PM1482

4. Phosphofructokinase, EC 2.7.1.11
   ATP + D-fructose-6-phosphate <=> ADP + H+ + D-fructose-1,6-bisphosphate  (cytosol)
   Genes: pmu:PM0069

5. S-FORMYLGLUTATHIONE-HYDROLASE-RXN, EC 3.1.2.12
   S-Formylglutathione + H2O <=> GSH + Formate + H+  (cytosol)
   Genes: pgi:PG_0425

6. rxn07849, EC 1.2.99.5
   Formylmethanofuran + H2O <=> Methanofuran + Formate  (cytosol)
   Genes: afg:AFULGI_00004370

7. Formate dehydrogenase (NADP+), EC 1.17.1.10, 1.2.1.43
   NADP + Formate => NADPH + CO2  (cytosol)
   Genes: daf:Desaf_1699

8. L-glutamate:coenzyme gamma-F420-2 (ADP-forming), EC 6.3.2.32
   Coenzyme F420 + ATP + L-Glutamate => 5-O-({[(2S)-1-{[(1S)-1-carboxylato-4-{[(1S)-1-carboxylato-4-{[(1S)-1,3-dicarboxylatopropyl]amino}-4-oxobutyl]amino}-4-oxobutyl]amino}-1-oxopropan-2-yl]oxy}phosphinato)-1-deoxy-1-(8-hydroxy-2,4-dioxo-2H-pyrimido[4,5-b]quinolin-3-id-10(4H)-yl)-D-ribitol + ADP + Phosphate + H+  (cytosol)
   Genes: mmet:MCMEM_1893

9. 5,10-methylenetetrahydromethanopterin:glycine hydroxymethyltransferase, EC 2.1.2.-, 2.1.2.1
   H4MPT + L-Serine <=> 5,10-Methylenetetrahydromethanopterin + H2O + Glycine  (cytosol)
   Genes: fnc:HMPREF0946_01282 or pmu:PM0225

10. (2S)-Lactyl-2-Diphospho-5'-Guanosine:7,8-Didemethyl-8-Hydroxy-5-Deazariboflavin Lactylphosphotransferase, EC 2.7.8.28
   7,8-didemethyl-8-hydroxy-5-deazariboflavin + lactyl-(2)-diphospho-(5')-guanosine => 10-[(2S,3S,4R)-5-{[(1S)-1-carboxylatoethyl phosphonato]oxy}-2,3,4-trihydroxypentyl]-8-hydroxy- 2,4-dioxo-2H,3H,4H,10H-pyrimido[4,5-b]quinolin-3-ide + H+ + GMP  (cytosol)
   Genes: mcub:MCBB_0215

Genes: cthm:CFE_0172, dca:Desca_0852, dov:DSCO28_33870, pdag:4362423_01916, pmp:Pmu_14730, pgi:PG_0425, mmet:MCMEM_1893, afg:AFULGI_00004370, paet:NCTC13378_01340, pmu:PM1482, fnc:HMPREF0946_01282, pmu:PM0225, pmu:PM0069, daf:Desaf_1699, mcub:MCBB_0215

Subsystem: Methane metabolism